Carbohydrate-active enzymes of one genome, by CAZy family (JGI protein ids).
Glycoside Hydrolases (GH) in 232 proteins; GlycosylTransferases (GT) in 91 proteins; Polysaccharide Lyases (PL) in 14 proteins; Carbohydrate Esterases (CE) in 20 proteins; Auxiliary Activitys (AA) in 95 proteins; Carbohydrate-Binding Modules (CBM) in 50 proteins

GH1 (2): 6709; 12173
GH2 (5): 544; 12883; 1848; 163; 15256
GH3 (12): 269; 1236; 14053; 14421; 11942; 13890; 11940; 11943; 11093; 1235; 2061; 11949
GH5 (16): 1440; 10525; 4987; 4177; 780; 2053; 454; 12243; 894; 3043; 3057; 7891; 4176; 9656; 8384; 14125
GH7 (4): 8245; 568; 7315; 475
GH9 (1): 9448
GH10 (3): 10404; 1641; 12763
GH12 (5): 15231; 15240; 15230; 15235; 3811
GH13 (3): 11697; 13272; 8335
GH13+CBM20 (1): 7061
GH13+GH133 (1): 7381
GH13+GT5 (1): 2943
GH15 (1): 15262
GH15+CBM20 (3): 2749; 127; 5521
GH16 (25): 1113; 7027; 12081; 6219; 896; 1462; 1011; 5942; 4334; 897; 1442; 15213; 2674; 6754; 6934; 6755; 4369; 14619; 6113; 7444; 10757; 4272; 1458; 4641; 9622
GH17 (3): 6111; 15188; 9191
GH18 (16): 13743; 4727; 4725; 9134; 5114; 6051; 7236; 4255; 4728; 9633; 9386; 4248; 4721; 6891; 7058; 14992
GH18+CBM5 (4): 9116; 7059; 9117; 7057
GH18+CBM5+CBM5 (1): 945
GH20 (5): 15158; 170; 622; 15551; 15168
GH23 (1): 9513
GH25 (1): 15352
GH27 (3): 1311; 15506; 6580
GH28 (10): 231; 6953; 1948; 10846; 12457; 1947; 7587; 2180; 4517; 12481
GH30 (4): 12524; 5821; 5790; 5791
GH31 (5): 13331; 2132; 14078; 166; 7955
GH32 (3): 6031; 4657; 4649
GH35 (2): 15288; 5153
GH37 (2): 12799; 8524
GH38 (1): 11681
GH43 (2): 5572; 5571
GH43+CBM35 (1): 13436
GH45 (3): 9532; 7517; 6324
GH47 (5): 174; 14669; 2810; 2763; 11004
GH51 (2): 10928; 3764
GH53 (1): 14574
GH55 (2): 6497; 3055
GH63 (1): 13309
GH71 (8): 5410; 8644; 5427; 5409; 2172; 10150; 8645; 10145
GH72+CBM43 (1): 966
GH74 (1): 1163
GH74+CBM1 (1): 1164
GH78 (5): 14503; 14501; 1351; 15578; 15576
GH79 (9): 11413; 4387; 4389; 4983; 12870; 4094; 4386; 4388; 1370
GH85 (1): 9758
GH88 (1): 14375
GH89 (1): 3017
GH92 (4): 12304; 5096; 12301; 13891
GH95 (1): 11233
GH115 (2): 4286; 4301
GH125 (1): 14649
GH128 (4): 11391; 14638; 4078; 14789
GH131 (1): 1237
GH131+CBM1 (1): 5215
GH135 (2): 9442; 9445
GH152 (8): 8146; 12621; 12333; 3624; 11566; 11564; 8142; 11565
GH154 (1): 5998
GH195 (1): 1501
GHnc (5): 6346; 12853; 4908; 13262; 3409
GT1 (20): 4941; 12099; 12100; 12397; 4946; 4951; 6627; 6661; 5103; 9599; 6628; 6131; 6081; 968; 3530; 4952; 4943; 6660; 10830; 2930
GT1+GT1 (1): 12098
GT2 (12): 4953; 3837; 5944; 6528; 494; 11813; 162; 9619; 12878; 15248; 12502; 9379
GT3 (1): 6428
GT4 (4): 14393; 12807; 3645; 14173
GT8 (6): 13224; 11548; 13403; 1258; 674; 9724
GT15 (9): 2964; 7723; 7693; 7727; 7833; 3916; 4551; 7731; 2589
GT17 (1): 8491
GT20 (3): 10587; 12658; 8220
GT21 (1): 633
GT22 (4): 413; 9143; 3154; 12395
GT24 (1): 10459
GT31 (1): 1032
GT32 (1): 14975
GT33 (1): 8054
GT35 (1): 12713
GT39 (3): 11475; 13554; 4735
GT41 (1): 1084
GT48 (2): 13597; 12337
GT49 (1): 1436
GT50 (1): 3114
GT57 (2): 3438; 5454
GT58 (1): 3019
GT59 (1): 1376
GT66 (1): 7864
GT69 (2): 12488; 13855
GT76 (1): 6277
GT90 (1): 12509
GTnc (6): 12077; 7387; 9725; 6933; 1525; 12078
PL4 (1): 1120
PL8 (2): 1125; 1124
PL14 (6): 14202; 6083; 14148; 14149; 14147; 8918
PL35 (2): 626; 642
PL38 (2): 12456; 1221
PL42 (1): 4141
CE4 (3): 964; 14879; 7458
CE8 (2): 722; 15220
CE9 (1): 2056
CE12 (1): 5895
CE15 (2): 1735; 3274
CE16 (4): 4679; 5208; 14018; 3197
CEnc (3): 4402; 14052; 13637
AA1 (9): 3695; 11409; 7933; 507; 268; 11411; 12503; 7931; 13258
AA2 (25): 15020; 3964; 5127; 12354; 15428; 15410; 5108; 12357; 12610; 15344; 12349; 5084; 5109; 12355; 15393; 5003; 5106; 15423; 6096; 12545; 12342; 1661; 5110; 15424; 2463
AA3 (28): 13781; 3095; 8532; 6093; 2734; 13748; 9846; 10285; 12254; 10756; 3510; 14573; 5217; 3532; 3096; 13850; 7221; 13774; 4038; 13127; 13776; 6812; 11844; 13749; 7978; 6423; 9850; 9752
AA5 (9): 3162; 14487; 3588; 3550; 3546; 3541; 10071; 6222; 5056
AA6 (1): 6992
AA8+AA3 (1): 7054
AA8+CBM1 (1): 3149
AA9 (14): 4158; 9859; 12907; 4170; 10663; 15376; 11403; 12937; 1874; 4120; 5991; 5119; 9437; 1873
AA9+CBM1 (1): 9402
AA9+CBM1+AA9+CBM1+AA9 (1): 5183
AA14 (4): 8577; 8325; 8568; 8566
CBM1 (2): 9988; 5113
CBM1+CE1 (3): 1744; 6535; 6536
CBM1+CE16 (1): 2224
CBM1+GH10 (3): 13892; 8512; 8513
CBM1+GH3 (1): 1289
CBM1+GH5 (4): 6632; 3607; 617; 8738
CBM1+GH6 (1): 3176
CBM12 (1): 5568
CBM13 (3): 4074; 4011; 4073
CBM18+GH16 (1): 10795
CBM21 (2): 246; 14176
CBM48 (1): 14747
CBM48+GH13 (1): 3506
CBM50 (2): 124; 9848
CBM50+CBM50 (4): 1315; 10135; 11324; 11335
CBMnc (2): 11883; 4024
CBMnc+CBMnc (2): 4000; 2446

The entry described above is Trametes versicolor ATCC 20869 (Traver1).